Organism: Setaria viridis
Source: MapMan bin assignment (PLAZA 5.0)

Genes assigned to this bin (2):
- LOC117851885 (large ribosomal subunit protein uL29y)
- LOC117865844 (large ribosomal subunit protein uL29y)

MapMan bin: Protein biosynthesis > ribosome biogenesis > large ribosomal subunit (LSU) > LSU proteome > component RPL35
Identifier: 17.1.2.1.35
Parent bin: Protein biosynthesis > ribosome biogenesis > large ribosomal subunit (LSU) > LSU proteome
